Pathway: Pentose phosphate pathway - Prosopis cineraria
KEGG pathway pcin00030
Organism: Prosopis cineraria (Eukaryotes > Plants > Eudicots > Pea family)
Projected from a reference pathway through KEGG orthologs, so not all of it need apply to this organism.
Class: Metabolism > Carbohydrate metabolism

Pentose phosphate pathway (Pentose phosphate cycle) (module M00004, complete in this genome):
1) beta-D-Glucose 6-phosphate => D-Glucono-1,5-lactone 6-phosphate. beta-D-Glucose 6-phosphate + NADP+ <=> D-Glucono-1,5-lactone 6-phosphate + NADPH + H+ (R02736, EC 1.1.1.363, 1.1.1.49). Catalysed by glucose-6-phosphate 1-dehydrogenase: 129318808, 129294760, 129309372, 129299013, 129300961, 129301986, 129304667. Alternatively: beta-D-Glucose 6-phosphate + NAD+ <=> D-Glucono-1,5-lactone 6-phosphate + NADH + H+ (R10907, EC 1.1.1.363). Catalysed by glucose-6-phosphate 1-dehydrogenase: 129318808, 129294760, 129309372, 129299013, 129300961, 129301986, 129304667.
2) D-Glucono-1,5-lactone 6-phosphate => 6-Phospho-D-gluconate. D-Glucono-1,5-lactone 6-phosphate + H2O <=> 6-Phospho-D-gluconate (R02035, EC 3.1.1.31). Catalysed by 6-phosphogluconolactonase: 129297173, 129297176, 129297177, 129297179, 129322863, 129310832, 129301710, 129302926, 129302927, 129302928, 129302929, 129302930, 129303462.
3) 6-Phospho-D-gluconate => D-Ribulose 5-phosphate. 6-Phospho-D-gluconate + NADP+ <=> D-Ribulose 5-phosphate + CO2 + NADPH + H+ (R01528, EC 1.1.1.44). Catalysed by 6-phosphogluconate dehydrogenase: 129318667, 129308289, 129298888, 129313676. Alternatively: 6-Phospho-D-gluconate + NAD+ <=> D-Ribulose 5-phosphate + CO2 + NADH + H+ (R10221, EC 1.1.1.343). Catalysed by 6-phosphogluconate dehydrogenase: 129318667, 129308289, 129298888, 129313676.
4) D-Ribulose 5-phosphate <=> D-Xylulose 5-phosphate (R01529, EC 5.1.3.1). Catalysed by ribulose-phosphate 3-epimerase: 129295717, 129309563.
5) From the product of step 3: D-Ribulose 5-phosphate <=> D-Ribose 5-phosphate. D-Ribose 5-phosphate <=> D-Ribulose 5-phosphate (R01056, EC 5.3.1.6). Catalysed by ribose 5-phosphate isomerase A: 129305115, 129305209, 129321600, 129296955, 129311547.
6) D-Ribose 5-phosphate + D-Xylulose 5-phosphate <=> Sedoheptulose 7-phosphate + D-Glyceraldehyde 3-phosphate. Sedoheptulose 7-phosphate + D-Glyceraldehyde 3-phosphate <=> D-Ribose 5-phosphate + D-Xylulose 5-phosphate (R01641, EC 2.2.1.1). Catalysed by transketolase: 129291376, 129308672.
7) Sedoheptulose 7-phosphate + D-Glyceraldehyde 3-phosphate <=> D-Erythrose 4-phosphate + D-Fructose 6-phosphate (R08575, EC 2.2.1.2). Catalysed by transaldolase: 129309766, 129309908, 129298034, 129311819.
8) D-Erythrose 4-phosphate + D-Xylulose 5-phosphate <=> D-Fructose 6-phosphate + D-Glyceraldehyde 3-phosphate. D-Fructose 6-phosphate + D-Glyceraldehyde 3-phosphate <=> D-Erythrose 4-phosphate + D-Xylulose 5-phosphate (R01067, EC 2.2.1.1). Catalysed by transketolase: 129291376, 129308672.
9) D-Fructose 6-phosphate <=> alpha-D-Glucose 6-phosphate. alpha-D-Glucose 6-phosphate <=> D-Fructose 6-phosphate (R13199, EC 5.3.1.9). Catalysed by glucose-6-phosphate isomerase: 129303771, 129315516.
10) alpha-D-Glucose 6-phosphate <=> beta-D-Glucose 6-phosphate (R02739, EC 5.3.1.9). Catalysed by glucose-6-phosphate isomerase: 129303771, 129315516.

Further reactions:
- D-Fructose 6-phosphate => D-Fructose 1,6-bisphosphate. ATP + D-Fructose 6-phosphate <=> ADP + D-Fructose 1,6-bisphosphate (R00756, EC 2.7.1.11). Catalysed by 6-phosphofructokinase 1: 129292203, 129293520, 129297579, 129311351, 129286131, 129300283, 129301303, 129313549.
- D-Fructose 1,6-bisphosphate <=> D-Glyceraldehyde 3-phosphate. D-Fructose 1,6-bisphosphate <=> Glycerone phosphate + D-Glyceraldehyde 3-phosphate (R01068, EC 4.1.2.13). Catalysed by fructose-bisphosphate aldolase, class I: 129291105, 129297164, 129323144, 129311368, 129285323, 129300505, 129302923, 129317046.
- D-Ribose 5-phosphate <=> 5-Phospho-alpha-D-ribose 1-diphosphate. ATP + D-Ribose 5-phosphate <=> AMP + 5-Phospho-alpha-D-ribose 1-diphosphate (R01049, EC 2.7.6.1). Catalysed by ribose-phosphate pyrophosphokinase: 129322674, 129288826.
- D-Glyceraldehyde 3-phosphate => 3-Phospho-D-glycerate. D-Glyceraldehyde 3-phosphate + NADP+ + H2O <=> 3-Phospho-D-glycerate + NADPH + H+ (R01058, EC 1.2.1.9). Catalysed by glyceraldehyde-3-phosphate dehydrogenase (NADP+): 129308005, 129320928.
- D-Fructose 6-phosphate <=> D-Fructose 1,6-bisphosphate. Diphosphate + D-Fructose 6-phosphate <=> Orthophosphate + D-Fructose 1,6-bisphosphate (R00764, EC 2.7.1.90). Catalysed by diphosphate-dependent phosphofructokinase: 129318426, 129293183, 129285140, 129301232.
- D-Fructose 1,6-bisphosphate => D-Fructose 6-phosphate. D-Fructose 1,6-bisphosphate + H2O <=> D-Fructose 6-phosphate + Orthophosphate (R00762, EC 3.1.3.11). Catalysed by fructose-1,6-bisphosphatase I: 129305773, 129292925, 129306652, 129289488.
- alpha-D-Glucose 6-phosphate <=> beta-D-Fructose 6-phosphate (R02740, EC 5.3.1.9). Catalysed by glucose-6-phosphate isomerase: 129303771, 129315516.
- D-Gluconic acid => 6-Phospho-D-gluconate. ATP + D-Gluconic acid <=> ADP + 6-Phospho-D-gluconate (R01737, EC 2.7.1.12). Catalysed by gluconokinase: 129321311.
- D-Ribose <=> D-Ribose 5-phosphate. ATP + D-Ribose <=> ADP + D-Ribose 5-phosphate (R01051, EC 2.7.1.15). Catalysed by ribokinase: 129313678.
- alpha-D-Ribose 1-phosphate <=> D-Ribose 5-phosphate (R01057, EC 5.4.2.2). Catalysed by phosphoglucomutase: 129306839, 129311357, 129301575.
- Deoxyribose <=> 2-Deoxy-D-ribose 5-phosphate. 2-Deoxy-D-ribose 5-phosphate + ADP <=> Deoxyribose + ATP (R02750, EC 2.7.1.15). Catalysed by ribokinase: 129313678.

Modules complete in this genome:
- Pentose phosphate pathway (Pentose phosphate cycle) (M00004)
- PRPP biosynthesis, ribose-5P => PRPP (M00005)
- Pentose phosphate pathway, oxidative phase, glucose-6P => ribulose-5P (M00006)
- Pentose phosphate pathway, non-oxidative phase, fructose-6P => ribose-5P (M00007)
